Myo-inositol biosynthesis in Balearica regulorum gibbericeps

Class: Polyol metabolism. Proteins placed by automatic annotation (unreviewed entries).

Sub-pathway: myo-inositol from D-glucose 6-phosphate
Step 1 of 2: inositol-3-phosphate synthase (EC 5.5.1.4). Genes: N312_08079 (A0A087VQ65)
  D-glucose 6-phosphate = 1D-myo-inositol 3-phosphate [RHEA:10716]
Step 2 of 2: inositol-phosphate phosphatase (EC 3.1.3.25). Genes: N312_10009 (A0A087VMN5)
  a myo-inositol phosphate + H2O = myo-inositol + phosphate [RHEA:24056]
Step 2 of 2: inositol-phosphate phosphatase (EC 3.1.3.25); D-galactose 1-phosphate phosphatase (EC 3.1.3.94). Genes: N312_09282 (A0A087V9Z2)
  a myo-inositol phosphate + H2O = myo-inositol + phosphate [RHEA:24056]
  alpha-D-galactose 1-phosphate + H2O = D-galactose + phosphate [RHEA:29315]
  1D-myo-inositol 5-phosphate + H2O = myo-inositol + phosphate [RHEA:44156]
  1D-myo-inositol 3-phosphate + H2O = myo-inositol + phosphate [RHEA:30739]
  1D-myo-inositol 2-phosphate + H2O = myo-inositol + phosphate [RHEA:44152]
  adenosine 2'-phosphate + H2O = adenosine + phosphate [RHEA:37343]
  alpha-D-glucose 1-phosphate + H2O = D-glucose + phosphate [RHEA:19933]
  glycerol 2-phosphate + H2O = glycerol + phosphate [RHEA:13105]
  1D-myo-inositol 1-phosphate + H2O = myo-inositol + phosphate [RHEA:27670]
  1D-myo-inositol 4-phosphate + H2O = myo-inositol + phosphate [RHEA:30735]
  1D-myo-inositol 6-phosphate + H2O = myo-inositol + phosphate [RHEA:44160]
  D-glucose 6-phosphate + H2O = D-glucose + phosphate [RHEA:16689]
  scyllo-inositol 1-phosphate + H2O = scyllo-inositol + phosphate [RHEA:82131]
  beta-D-fructose 1-phosphate + H2O = D-fructose + phosphate [RHEA:35603]
